# Redox homeostasis > ascorbate-based redox regulation > ascorbate metabolism > L-galactose biosynthesis pathway > phosphomannose isomerase (PMI)

Organism: Populus trichocarpa
Source: MapMan bin assignment (PLAZA 5.0)

Genes assigned to this bin (2):
- LOC7456827 (mannose-6-phosphate isomerase 1)
- LOC18099486 (mannose-6-phosphate isomerase 1)

Identifier: 10.5.6.1.1
Parent bin: Redox homeostasis > ascorbate-based redox regulation > ascorbate metabolism > L-galactose biosynthesis pathway
